# Photosynthesis > calvin cycle > ribulose-1,5-bisphosphat carboxylase/oxygenase (RuBisCo) activity > RuBisCo assembly > auxiliary co-chaperone (CPN10)

Organism: Brachypodium distachyon
Source: MapMan bin assignment (PLAZA 5.0)

Genes assigned to this bin (1):
- LOC100828412 (10 kDa chaperonin 1, chloroplastic)

Identifier: 1.2.1.2.3
Parent bin: Photosynthesis > calvin cycle > ribulose-1,5-bisphosphat carboxylase/oxygenase (RuBisCo) activity > RuBisCo assembly
